A KEGG organism pathway
Organism: Halomonas campaniensis (Prokaryotes > Bacteria > other Gammaproteobacteria > Halomonas)
The steps and any description are KEGG's general ones. This genome's genes are matched to them by orthology.

Reaction sequence 1:
(1) Phosphatidylethanolamine => Phosphatidyl-N-methylethanolamine. S-Adenosyl-L-methionine + Phosphatidylethanolamine <=> S-Adenosyl-L-homocysteine + Phosphatidyl-N-methylethanolamine (R02056, EC 2.1.1.17). Catalysed by phosphatidylethanolamine/phosphatidyl-N-methylethanolamine N-methyltransferase: FF32_09145.
(2) Phosphatidyl-N-methylethanolamine => Phosphatidyl-N-dimethylethanolamine. S-Adenosyl-L-methionine + Phosphatidyl-N-methylethanolamine <=> S-Adenosyl-L-homocysteine + Phosphatidyl-N-dimethylethanolamine (R03424, EC 2.1.1.71). Catalysed by phosphatidylethanolamine/phosphatidyl-N-methylethanolamine N-methyltransferase: FF32_09145.
(3) Phosphatidyl-N-dimethylethanolamine => Phosphatidylcholine. S-Adenosyl-L-methionine + Phosphatidyl-N-dimethylethanolamine <=> S-Adenosyl-L-homocysteine + Phosphatidylcholine (R01320, EC 2.1.1.71). Catalysed by phosphatidylethanolamine/phosphatidyl-N-methylethanolamine N-methyltransferase: FF32_09145.

Reaction sequence 2:
(1) Phosphatidate => CDP-diacylglycerol. CTP + Phosphatidate <=> Diphosphate + CDP-diacylglycerol (R01799, EC 2.7.7.41). Catalysed by phosphatidate cytidylyltransferase: FF32_08835.
(2) CDP-diacylglycerol => Phosphatidylserine. CDP-diacylglycerol + L-Serine <=> CMP + Phosphatidylserine (R01800, EC 2.7.8.8). Catalysed by CDP-diacylglycerol---serine O-phosphatidyltransferase: FF32_03015.
(3) Phosphatidylserine => Phosphatidylethanolamine. Phosphatidylserine <=> Phosphatidylethanolamine + CO2 (R02055, EC 4.1.1.65). Catalysed by phosphatidylserine decarboxylase: FF32_17845.

Further reactions:
1,2-Diacyl-sn-glycerol => Phosphatidate. ATP + 1,2-Diacyl-sn-glycerol <=> ADP + Phosphatidate (R02240, EC 2.7.1.107). Catalysed by diacylglycerol kinase (ATP): FF32_02700, FF32_11105.
Phosphatidylcholine => 1-Acyl-sn-glycero-3-phosphocholine. Phosphatidylcholine + H2O <=> 1-Acyl-sn-glycero-3-phosphocholine + Fatty acid (R01315, EC 3.1.1.4). Catalysed by phospholipase A1/A2: FF32_11930.
Phosphatidylcholine => 2-Acyl-sn-glycero-3-phosphocholine. Phosphatidylcholine + H2O <=> 2-Acyl-sn-glycero-3-phosphocholine + Fatty acid (R01316, EC 3.1.1.32). Catalysed by phospholipase A1/A2: FF32_11930.
sn-Glycero-3-phosphocholine => sn-Glycerol 3-phosphate + Choline. sn-Glycero-3-phosphocholine + H2O <=> Choline + sn-Glycerol 3-phosphate (R01030, EC 3.1.4.46). Catalysed by glycerophosphoryl diester phosphodiesterase: FF32_00710, FF32_16620.
sn-Glycerol 3-phosphate <=> Glycerone phosphate. sn-Glycerol 3-phosphate + NAD+ <=> Glycerone phosphate + NADH + H+ (R00842, EC 1.1.1.94). Catalysed by glycerol-3-phosphate dehydrogenase (NAD(P)+): FF32_17715.
1-Acyl-sn-glycerol 3-phosphate => Phosphatidate. Phosphatidate + CoA <=> 1-Acyl-sn-glycerol 3-phosphate + Acyl-CoA (R02241, EC 2.3.1.51). Catalysed by 1-acyl-sn-glycerol-3-phosphate acyltransferase: FF32_06965.
sn-Glycerol 3-phosphate <=> Glycerone phosphate. sn-Glycerol 3-phosphate + NADP+ <=> Glycerone phosphate + NADPH + H+ (R00844, EC 1.1.1.94). Catalysed by glycerol-3-phosphate dehydrogenase (NAD(P)+): FF32_17715.
sn-Glycerol 3-phosphate <=> Glycerone phosphate. sn-Glycerol 3-phosphate + FAD <=> Glycerone phosphate + FADH2 (R00848, EC 1.1.5.3). Catalysed by glycerol-3-phosphate dehydrogenase: FF32_16595.
sn-Glycerol 3-phosphate => CDP-glycerol. CTP + sn-Glycerol 3-phosphate <=> Diphosphate + CDP-glycerol (R00856, EC 2.7.7.39). Catalysed by glycerol-3-phosphate cytidylyltransferase: FF32_16320.
sn-Glycerol 3-phosphate => 1-Acyl-sn-glycerol 3-phosphate. Acyl phosphate + sn-Glycerol 3-phosphate <=> 1-Acyl-sn-glycerol 3-phosphate + Orthophosphate (R12241, EC 2.3.1.275). Catalysed by acyl phosphate:glycerol-3-phosphate acyltransferase: FF32_01515.
Phosphatidylserine => 2-Acyl-sn-glycero-3-phosphoserine. Phosphatidylserine + H2O <=> 2-Acyl-sn-glycero-3-phosphoserine + Fatty acid (R04034, EC 3.1.1.32). Catalysed by phospholipase A1/A2: FF32_11930.
Ethanolamine <=> Acetaldehyde. Ethanolamine <=> Acetaldehyde + Ammonia (R00749, EC 4.3.1.7). Catalysed by ethanolamine ammonia-lyase large subunit: FF32_09155; ethanolamine ammonia-lyase small subunit: FF32_09160.
Phosphatidylethanolamine => 1-Acyl-sn-glycero-3-phosphoethanolamine. Phosphatidylethanolamine + H2O <=> 1-Acyl-sn-glycero-3-phosphoethanolamine + Fatty acid (R02053, EC 3.1.1.4). Catalysed by phospholipase A1/A2: FF32_11930.
sn-Glycero-3-phosphoethanolamine => Ethanolamine + sn-Glycerol 3-phosphate. sn-Glycero-3-phosphoethanolamine + H2O <=> Ethanolamine + sn-Glycerol 3-phosphate (R01470, EC 3.1.4.46). Catalysed by glycerophosphoryl diester phosphodiesterase: FF32_00710, FF32_16620.
Phosphatidylethanolamine => 2-Acyl-sn-glycero-3-phosphoethanolamine. Phosphatidylethanolamine + H2O <=> 2-Acyl-sn-glycero-3-phosphoethanolamine + Fatty acid (R02054, EC 3.1.1.32). Catalysed by phospholipase A1/A2: FF32_11930.
2-Acyl-sn-glycero-3-phosphoethanolamine => Phosphatidylethanolamine. Acyl-[acyl-carrier protein] + 2-Acyl-sn-glycero-3-phosphoethanolamine <=> Acyl-carrier protein + Phosphatidylethanolamine (R04864, EC 2.3.1.40). Catalysed by acyl-[acyl-carrier-protein]-phospholipid O-acyltransferase / long-chain-fatty-acid--[acyl-carrier-protein] ligase: FF32_10120.
CDP-diacylglycerol => Phosphatidylglycerophosphate. CDP-diacylglycerol + sn-Glycerol 3-phosphate <=> CMP + Phosphatidylglycerophosphate (R01801, EC 2.7.8.5). Catalysed by CDP-diacylglycerol---glycerol-3-phosphate 3-phosphatidyltransferase: FF32_12170.
Phosphatidylglycerophosphate => Phosphatidylglycerol. Phosphatidylglycerophosphate + H2O <=> Phosphatidylglycerol + Orthophosphate (R02029, EC 3.1.3.27). Catalysed by phosphatidylglycerophosphatase A: FF32_01115, FF32_18715.
Phosphatidylglycerol => Cardiolipin. 2 Phosphatidylglycerol <=> Cardiolipin + Glycerol (R07390, EC 2.7.8.-). Catalysed by cardiolipin synthase A/B: FF32_02265, FF32_02580, FF32_15365.
CDP-diacylglycerol => Phosphatidylcholine. CDP-diacylglycerol + Choline <=> CMP + Phosphatidylcholine (R05794, EC 2.7.8.24). Catalysed by phosphatidylcholine synthase: FF32_03645.

Other genes on the map:
FF32_08485: glycerol acyltransferase

The pathway described above: Glycerophospholipid metabolism - Halomonas campaniensis
KEGG pathway hcs00564
Class: Metabolism > Lipid metabolism

Modules complete in this genome:
Phosphatidylcholine (PC) biosynthesis, PE => PC (M00091)
Phosphatidylethanolamine (PE) biosynthesis, PA => PS => PE (M00093)
